Lipopolysaccharide biosynthesis - Paraphotobacterium marinum
KEGG pathway pmai00540
Organism: Paraphotobacterium marinum (Prokaryotes > Bacteria > other Gammaproteobacteria > Paraphotobacterium)
Genes are placed on KEGG's reference pathway by orthology. The organism may not use every step.
Class: Metabolism > Glycan biosynthesis and metabolism

Lipopolysaccharide (LPS) is the major component of the outer membrane of Gram-negative bacteria consisting of three domains: a hydrophobic anchor called lipid A, a non-repeating core oligosaccharide (OS) and a repetitive glycan polymer called O-antigen or O-polysaccharide (O-PS). The enzymes for the biosynthesis of lipid A are well conserved among Gram-negative bacterial species. The core OS connecting lipid A with O-antigen is divided into inner and outer parts. Five core types, K-12 and R1-R4, are identified in Escherichia coli, with the common inner part composed of Kdo (ketodeoxyoctulosonic acid) and Hep (heptose) residues and the outer part made of various sugar residues. O-antigen is the most variable part used for serotyping of pathogenic Escherichia coli, where about 170 types are known. All three domains are involved in toxicity, pathogenicity, antimicrobial resistance and other activities.

KDO2-lipid A biosynthesis, Raetz pathway, LpxL-LpxM type (module M00060, complete in this genome):
1. UDP-N-acetyl-alpha-D-glucosamine => UDP-3-O-(3-hydroxytetradecanoyl)-N-acetylglucosamine. (3R)-3-Hydroxytetradecanoyl-[acyl-carrier protein] + UDP-N-acetyl-alpha-D-glucosamine <=> Acyl-carrier protein + UDP-3-O-(3-hydroxytetradecanoyl)-N-acetylglucosamine (R04567, EC 2.3.1.129). Catalysed by UDP-N-acetylglucosamine acyltransferase: CF386_01365.
2. UDP-3-O-(3-hydroxytetradecanoyl)-N-acetylglucosamine => UDP-3-O-(3-hydroxytetradecanoyl)-D-glucosamine. UDP-3-O-(3-hydroxytetradecanoyl)-N-acetylglucosamine + H2O <=> UDP-3-O-(3-hydroxytetradecanoyl)-D-glucosamine + Acetate (R04587, EC 3.5.1.108). Catalysed by UDP-3-O-[3-hydroxymyristoyl] N-acetylglucosamine deacetylase: CF386_02075.
3. UDP-3-O-(3-hydroxytetradecanoyl)-D-glucosamine => UDP-2,3-bis(3-hydroxytetradecanoyl)glucosamine. UDP-3-O-(3-hydroxytetradecanoyl)-D-glucosamine + (3R)-3-Hydroxytetradecanoyl-[acyl-carrier protein] <=> UDP-2,3-bis(3-hydroxytetradecanoyl)glucosamine + Acyl-carrier protein (R04550, EC 2.3.1.191). Catalysed by UDP-3-O-[3-hydroxymyristoyl] glucosamine N-acyltransferase: lpxD (CF386_01375).
4. UDP-2,3-bis(3-hydroxytetradecanoyl)glucosamine => Lipid X. UDP-2,3-bis(3-hydroxytetradecanoyl)glucosamine + H2O <=> UMP + Lipid X (R04549, EC 3.6.1.54). Catalysed by UDP-2,3-diacylglucosamine hydrolase: CF386_05880.
5. UDP-2,3-bis(3-hydroxytetradecanoyl)glucosamine + Lipid X => Lipid A disaccharide. UDP-2,3-bis(3-hydroxytetradecanoyl)glucosamine + Lipid X <=> UDP + Lipid A disaccharide (R04606, EC 2.4.1.182). Catalysed by lipid-A-disaccharide synthase: CF386_01360.
6. Lipid A disaccharide => 2,3,2'3'-Tetrakis(3-hydroxytetradecanoyl)-D-glucosaminyl-1,6-beta-D-glucosamine 1,4'-bisphosphate. ATP + Lipid A disaccharide <=> ADP + 2,3,2'3'-Tetrakis(3-hydroxytetradecanoyl)-D-glucosaminyl-1,6-beta-D-glucosamine 1,4'-bisphosphate (R04657, EC 2.7.1.130). Catalysed by tetraacyldisaccharide 4'-kinase: CF386_06305.
7. 2,3,2'3'-Tetrakis(3-hydroxytetradecanoyl)-D-glucosaminyl-1,6-beta-D-glucosamine 1,4'-bisphosphate => 3-Deoxy-D-manno-octulosonyl-lipid IV(A). 2,3,2'3'-Tetrakis(3-hydroxytetradecanoyl)-D-glucosaminyl-1,6-beta-D-glucosamine 1,4'-bisphosphate + CMP-3-deoxy-D-manno-octulosonate <=> 3-Deoxy-D-manno-octulosonyl-lipid IV(A) + CMP (R04658, EC 2.4.99.12). Catalysed by 3-deoxy-D-manno-octulosonic-acid transferase: CF386_02830.
8. 3-Deoxy-D-manno-octulosonyl-lipid IV(A) => KDO2-lipid IVA. 3-Deoxy-D-manno-octulosonyl-lipid IV(A) + CMP-3-deoxy-D-manno-octulosonate <=> KDO2-lipid IVA + CMP (R05074, EC 2.4.99.13). Catalysed by 3-deoxy-D-manno-octulosonic-acid transferase: CF386_02830.
9. KDO2-lipid IVA => Lauroyl-KDO2-lipid IV(A). Dodecanoyl-[acyl-carrier protein] + KDO2-lipid IVA <=> Lauroyl-KDO2-lipid IV(A) + Acyl-carrier protein (R05146, EC 2.3.1.241). Catalysed by Kdo2-lipid IVA lauroyltransferase/acyltransferase: CF386_04415.
10. Lauroyl-KDO2-lipid IV(A) => KDO2-lipid A. Tetradecanoyl-[acp] + Lauroyl-KDO2-lipid IV(A) <=> KDO2-lipid A + Acyl-carrier protein (R05075, EC 2.3.1.243). Catalysed by lauroyl-Kdo2-lipid IVA myristoyltransferase: CF386_12305.

Further reactions:
  3-Deoxy-D-manno-octulosonyl-lipid IV(A) => 4-O-Phospho-alpha-Kdo-(2->6)-lipid IVA. 3-Deoxy-D-manno-octulosonyl-lipid IV(A) + ATP <=> 4-O-Phospho-alpha-Kdo-(2->6)-lipid IVA + ADP (R09767, EC 2.7.1.166). Catalysed by 3-deoxy-D-manno-octulosonic acid kinase: CF386_02835.
  (9Z)-Hexadec-9-enoyl-KDO2-lipid IV(A) => Palmitoleoyl-myristoyl-KDO2-lipid A. Tetradecanoyl-[acp] + (9Z)-Hexadec-9-enoyl-KDO2-lipid IV(A) <=> Palmitoleoyl-myristoyl-KDO2-lipid A + Acyl-carrier protein (R12197, EC 2.3.1.243). Catalysed by lauroyl-Kdo2-lipid IVA myristoyltransferase: CF386_12305.
  KDO2-lipid A => (S)-2-Hydroxymyristate-modified lipid A. KDO2-lipid A + 2-Oxoglutarate + Oxygen <=> (S)-2-Hydroxymyristate-modified lipid A + Succinate + CO2 (R12210, EC 1.14.11.-). Catalysed by beta-hydroxylase: CF386_01505, CF386_08535.
  Octadecanoyl-[acyl-carrier protein] + H. pylori KDO2-lipid IVA <=> Stearoyl-KDO2-lipid IVA + Acyl-carrier protein (R12193, EC 2.3.1.-). Catalysed by Kdo2-lipid IVA lauroyltransferase/acyltransferase: CF386_04415.
  3-Deoxy-D-manno-octulosonyl-lipid IV(A) + CMP-3-deoxy-D-manno-octulosonate <=> Di[3-deoxy-D-manno-octulosonyl]-lipid IV(A) + CMP (R06285, EC 2.4.99.13). Catalysed by 3-deoxy-D-manno-octulosonic-acid transferase: CF386_02830.

Other genes on the map:
  waaF (CF386_02825): lipopolysaccharide heptosyltransferase II [K02843; EC 2.4.99.24]

Modules complete in this genome:
  KDO2-lipid A biosynthesis, Raetz pathway, LpxL-LpxM type (M00060)
